L-proline degradation

Organism: Oryza meridionalis
Source: OmeridionalisCyc enzyme list, placed on PMN pathways by enzyme name (computationally predicted pathway/genome database)

Identifier: PROUT-PWY
Synonyms: L-proline utilization
Pathway class: L-proline Degradation
Evidence in the reference record: experimental

Summary (from the reference record of this pathway):
Like in other organisms, proline degradation in plants is catalyzed by sequential actions of two enzymes, proline dehydrogenase 1 and 1-pyrroline-5-carboxylate dehydrogenase. The cofactor of the former is unknown, whereas 1-pyrroline-5-carboxylate dehydrogenase uses both NAD+ and NADP+ as a cofactor, with a preference for NAD+. Both enzymes are localized in the mitochondria [PMID 12223682].

Steps:
1. an electron-transfer quinone + L-proline [in] => an electron-transfer quinol + H+ [in] + (S)-1-pyrroline-5-carboxylate [in] (EC 1.5.5.2; RXN-14903; location: inner membrane (sensu Gram-negative Bacteria))
   enzyme: proline dehydrogenase, encoded by OMERI10G14400
2. H+ + H2O + (S)-1-pyrroline-5-carboxylate <=> L-glutamate 5-semialdehyde (SPONTPRO-RXN; spontaneous)
3. L-glutamate 5-semialdehyde + H2O + NAD+ => L-glutamate + NADH + 2 H+ (EC 1.2.1.88; RXN-14116)
   enzyme: 1-pyrroline-5-carboxylate dehydrogenase, encoded by OMERI01G26780, OMERI01G34240, OMERI05G16480

Genes (4): OMERI10G14400, OMERI01G26780, OMERI01G34240, OMERI05G16480
